One subsystem of EMBL GEMs Sulfurospirillum barnesii SES 3, a genome-scale metabolic model of Sulfurospirillum barnesii SES 3: 4 reactions and 5 genes.
The model file names no subsystems; reactions are grouped by the subsystem or pathway that their identifiers have in BiGG, VMH, KEGG or MetaCyc, so a group may be only a fragment of its pathway.

1. N-Acetylneuraminate pyruvate-lyase, EC 2.5.1.56
   N-Acetyl-D-mannosamine + H2O + Phosphoenolpyruvate => N-Acetylneuraminate + Phosphate  (cytosol)
   Genes: WP_014770052.1 or WP_014770577.1

2. Murein polymerizing transglycosylase
   2 Undecaprenyl-diphospho-N-acetylmuramoyl-(N-acetylglucosamine)-L-ala-D-glu-meso-2,6-diaminopimeloyl-D-ala-D-ala [cytosol] => 2 H+ [cytosol] + 2 Undecaprenyl diphosphate [cytosol] + Two linked disacharide pentapeptide murein units (uncrosslinked, middle of chain) [periplasm]
   Genes: WP_014769893.1 or WP_014769902.1

3. Murein crosslinking transpeptidase 1B:(A2pm->A2pm) (periplasm)
   Two linked disacharide pentapeptide murein units (uncrosslinked, middle of chain) => D-Alanyl-D-alanine + Two disacharide linked murein units, pentapeptide corsslinked tripeptide (A2pm->A2pm) (middle of chain)  (periplasm)
   Genes: WP_014768909.1

4. Murein L,D-carboxypeptidase (murein5px3p) (periplasm), EC 3.4.17.13
   H2O + Two disacharide linked murein units, pentapeptide corsslinked tripeptide (A2pm->A2pm) (middle of chain) => D-Alanyl-D-alanine + Two disacharide linked murein units, tripeptide crosslinked tripeptide (A2pm->A2pm) (middle of chain)  (periplasm)

Genes: WP_014770052.1, WP_014770577.1, WP_014768909.1, WP_014769893.1, WP_014769902.1

Subsystem: Murein Biosynthesis